UMP biosynthesis via salvage pathway in Gracilibacillus halotolerans

Class: Pyrimidine metabolism. Proteins placed by automatic annotation (unreviewed entries).

Sub-pathway: UMP from uracil
Step 1 of 1: uracil phosphoribosyltransferase (EC 2.4.2.9). Genes: upp (GGQ92_002459, A0A841RR05)
  UMP + diphosphate = 5-phospho-alpha-D-ribose 1-diphosphate + uracil [RHEA:13017]
